A KEGG organism pathway
Organism: Streptomyces yunnanensis (Prokaryotes > Bacteria > Actinomycetota > Streptomyces)
Genes are placed on KEGG's reference pathway by orthology. The organism may not use every step.

Reactions:
- Geranylgeranyl diphosphate => Prephytoene diphosphate. 2 Geranylgeranyl diphosphate <=> Diphosphate + Prephytoene diphosphate (R02065, EC 2.5.1.32). Catalysed by 15-cis-phytoene synthase: MOV08_02415, hpnD (MOV08_08765).
- Prephytoene diphosphate => 15-cis-Phytoene. Prephytoene diphosphate <=> Diphosphate + 15-cis-Phytoene (R04218, EC 2.5.1.32). Catalysed by 15-cis-phytoene synthase: MOV08_02415, hpnD.
- Prephytoene diphosphate => 15-cis-Phytoene. Prephytoene diphosphate <=> all-trans-Phytoene + Diphosphate (R07270, EC 2.5.1.32). Catalysed by 15-cis-phytoene synthase: MOV08_02415, hpnD.

Name of this pathway: Carotenoid biosynthesis - Streptomyces yunnanensis
KEGG pathway syun00906
Class: Metabolism > Metabolism of terpenoids and polyketides
